Pathway: Folate biosynthesis - Prevotella mikamonis GTC17253
KEGG pathway pmik00790
Organism: Prevotella mikamonis GTC17253
Derived from the reference map by orthology, which does not show that the pathway is active here.
Only part of this genome's gene assignments is listed here.
Class: Metabolism > Metabolism of cofactors and vitamins

[Reactions]
* 7-Carboxy-7-carbaguanine => 7-Cyano-7-carbaguanine. 2 ATP + Ammonia + 7-Carboxy-7-carbaguanine <=> 2 AMP + 2 Diphosphate + 7-Cyano-7-carbaguanine (R09978, EC 6.3.4.20). Catalysed by 7-cyano-7-deazaguanine synthase: queC (GTC17253_05190).
